A KEGG organism pathway
Organism: Sphingobium phenoxybenzoativorans (Prokaryotes > Bacteria > Alphaproteobacteria > Sphingobium)
Genes are placed on KEGG's reference pathway by orthology. The organism may not use every step.

Reaction sequence 1:
1. Acetyl-CoA <=> Acetyl phosphate. Acetyl-CoA + Orthophosphate <=> CoA + Acetyl phosphate (R00230, EC 2.3.1.8). Catalysed by phosphate acetyltransferase: KFK14_20610.
2. Acetyl phosphate <=> Acetate. ATP + Acetate <=> ADP + Acetyl phosphate (R00315, EC 2.7.2.1). Catalysed by acetate kinase: KFK14_20615.

Reaction sequence 2 (genes listed for only part of it):
1. Acetyl-CoA => Pyruvate. 2 Reduced ferredoxin + Acetyl-CoA + CO2 + 2 H+ <=> 2 Oxidized ferredoxin + Pyruvate + CoA (R01196, EC 1.2.7.11). Catalysed by 2-oxoglutarate/2-oxoacid ferredoxin oxidoreductase subunit alpha: KFK14_08405; 2-oxoglutarate/2-oxoacid ferredoxin oxidoreductase subunit beta: KFK14_08410.
2. Pyruvate => Phosphoenolpyruvate. ATP + Pyruvate + H2O <=> AMP + Phosphoenolpyruvate + Orthophosphate (R00199, EC 2.7.9.2). Catalysed by pyruvate, water dikinase: ppsA (KFK14_21030). Alternatively: ATP + Pyruvate + Orthophosphate <=> AMP + Phosphoenolpyruvate + Diphosphate (R00206, EC 2.7.9.1). Catalysed by pyruvate, orthophosphate dikinase: ppdK (KFK14_07965).
3. Phosphoenolpyruvate => Oxaloacetate. Orthophosphate + Oxaloacetate <=> H2O + Phosphoenolpyruvate + CO2 (R00345, EC 4.1.1.31). Catalysed by phosphoenolpyruvate carboxylase: ppc (KFK14_03510).
4. Oxaloacetate => (S)-Malate. (S)-Malate + NAD+ <=> Oxaloacetate + NADH + H+ (R00342, EC 1.1.1.37). Catalysed by malate dehydrogenase: mdh (KFK14_01845).
5. (S)-Malate <=> Fumarate. (S)-Malate <=> Fumarate + H2O (R01082, EC 4.2.1.2). Catalysed by fumarate hydratase, class I: KFK14_17865; fumarate hydratase, class II: fumC (KFK14_02400).
6. Fumarate <=> Succinate. Quinone + Succinate <=> Hydroquinone + Fumarate (R02164, EC 1.3.5.1). Catalysed by succinate dehydrogenase flavoprotein subunit: KFK14_06365; succinate dehydrogenase iron-sulfur subunit: KFK14_01815; succinate dehydrogenase cytochrome b subunit: sdhC (KFK14_06355); succinate dehydrogenase membrane anchor subunit: sdhD (KFK14_06360).
7. Succinate => Succinyl-CoA. ATP + Succinate + CoA <=> ADP + Orthophosphate + Succinyl-CoA (R00405, EC 6.2.1.5). Catalysed by succinyl-CoA synthetase alpha subunit: sucD (KFK14_01850); succinyl-CoA synthetase beta subunit: sucC (KFK14_20275).
8. Succinyl-CoA => 2-Oxoglutarate. 2 Reduced ferredoxin + Succinyl-CoA + CO2 + 2 H+ <=> 2 Oxidized ferredoxin + 2-Oxoglutarate + CoA (R01197, EC 1.2.7.11, 1.2.7.3). Catalysed by 2-oxoglutarate/2-oxoacid ferredoxin oxidoreductase subunit alpha: KFK14_08405; 2-oxoglutarate/2-oxoacid ferredoxin oxidoreductase subunit beta: KFK14_08410.
9. 2-Oxoglutarate => Isocitrate. Isocitrate + NADP+ <=> 2-Oxoglutarate + CO2 + NADPH + H+ (R00267, EC 1.1.1.42). Catalysed by isocitrate dehydrogenase: KFK14_13595.
10. Isocitrate => cis-Aconitate. Isocitrate <=> cis-Aconitate + H2O (R01900, EC 4.2.1.3). Catalysed by aconitate hydratase 2 / 2-methylisocitrate dehydratase: KFK14_17525; aconitate hydratase A / 2-methylisocitrate dehydratase: acnA (KFK14_18755).
11. cis-Aconitate => Citrate. Citrate <=> cis-Aconitate + H2O (R01325, EC 4.2.1.3). Catalysed by aconitate hydratase 2 / 2-methylisocitrate dehydratase: KFK14_17525; aconitate hydratase A / 2-methylisocitrate dehydratase: acnA.
12. Citrate => (3S)-Citryl-CoA. Reaction R01322. No gene is listed for this step.
13. (3S)-Citryl-CoA => Oxaloacetate + Acetyl-CoA. Reaction R00354. No gene is listed for this step.

Further reactions:
Acetyl-CoA => Malonyl-CoA. ATP + Acetyl-CoA + HCO3- <=> ADP + Orthophosphate + Malonyl-CoA (R00742, EC 6.4.1.2). Catalysed by acetyl-CoA carboxylase, biotin carboxylase subunit: accC (KFK14_20085); acetyl-CoA carboxylase carboxyl transferase subunit alpha: KFK14_16225; acetyl-CoA carboxylase carboxyl transferase subunit beta: KFK14_11770; acetyl-CoA carboxylase biotin carboxyl carrier protein: accB (KFK14_20080).
(S)-Methylmalonyl-CoA => (R)-Methylmalonyl-CoA. (R)-Methylmalonyl-CoA <=> (S)-Methylmalonyl-CoA (R02765, EC 5.1.99.1). Catalysed by methylmalonyl-CoA/ethylmalonyl-CoA epimerase: mce (KFK14_12335).
(R)-Methylmalonyl-CoA <=> Succinyl-CoA (R00833, EC 5.4.99.2). Catalysed by methylmalonyl-CoA mutase: scpA (KFK14_12325).
3-Methylfumaryl-CoA => (3S)-Citramalyl-CoA. 3-Methylfumaryl-CoA + H2O <=> (3S)-Citramalyl-CoA (R09282, EC 4.2.1.153). Catalysed by 3-methylfumaryl-CoA hydratase: KFK14_04860.
Acetoacetyl-CoA => Acetyl-CoA. 2 Acetyl-CoA <=> CoA + Acetoacetyl-CoA (R00238, EC 2.3.1.9). Catalysed by acetyl-CoA C-acetyltransferase: KFK14_03540, KFK14_04740, KFK14_04795, KFK14_05405, KFK14_07610, KFK14_11000, KFK14_12290, KFK14_16125, bktB (KFK14_17995), bktB (KFK14_20860), KFK14_21520, KFK14_22190, KFK14_23105, KFK14_23120.
10-Formyltetrahydrofolate => 5,10-Methenyltetrahydrofolate. 5,10-Methenyltetrahydrofolate + H2O <=> 10-Formyltetrahydrofolate + H+ (R01655, EC 3.5.4.9). Catalysed by methylenetetrahydrofolate dehydrogenase (NADP+) / methenyltetrahydrofolate cyclohydrolase: folD (KFK14_19820).
5,10-Methenyltetrahydrofolate => 5,10-Methylenetetrahydrofolate. 5,10-Methylenetetrahydrofolate + NADP+ <=> 5,10-Methenyltetrahydrofolate + NADPH (R01220, EC 1.5.1.5). Catalysed by methylenetetrahydrofolate dehydrogenase (NADP+) / methenyltetrahydrofolate cyclohydrolase: folD.
5,10-Methylenetetrahydrofolate => 5-Methyltetrahydrofolate. 5-Methyltetrahydrofolate + NAD+ <=> 5,10-Methylenetetrahydrofolate + NADH + H+ (R07168, EC 1.5.1.54). Catalysed by methylenetetrahydrofolate reductase (NADH): metF (KFK14_03620).
Acetate => Acetyl-CoA. ATP + Acetate + CoA <=> AMP + Diphosphate + Acetyl-CoA (R00235, EC 6.2.1.1). Catalysed by acetyl-CoA synthetase: KFK14_10860, acs (KFK14_17920).

Compounds on the reference map, across all species:
CO2; Pyruvate; Acetyl-CoA; 2-Oxoglutarate; Acetate; Oxaloacetate; Succinate; Glyoxylate; Formate; Phosphoenolpyruvate; Malonyl-CoA; Succinyl-CoA; Propanoyl-CoA; Tetrahydrofolate; Fumarate; 5,10-Methylenetetrahydrofolate; (S)-Malate; Citrate; 3-Oxopropanoate; Acetyl phosphate; Succinate semialdehyde; 10-Formyltetrahydrofolate; CO; HCO3-; Isocitrate; Acetoacetyl-CoA; cis-Aconitate; 5-Methyltetrahydrofolate; 5,10-Methenyltetrahydrofolate; (3S)-Citryl-CoA; (S)-Methylmalonyl-CoA; Crotonoyl-CoA; Propenoyl-CoA; 4-Hydroxybutanoic acid; (3S)-Citramalyl-CoA; 3-Hydroxypropanoate; (S)-3-Hydroxybutanoyl-CoA; (R)-Methylmalonyl-CoA; L-Malyl-CoA; 3-Hydroxypropionyl-CoA; L-erythro-3-Methylmalyl-CoA; 2-Methylfumaryl-CoA; 4-Hydroxybutyryl-CoA; 3-Methylfumaryl-CoA

The pathway described above: Carbon fixation pathways in prokaryotes - Sphingobium phenoxybenzoativorans
KEGG pathway spph00720
Class: Metabolism > Energy metabolism

Carbon fixation is an important pathway for autotrophs living in various environments. Plants and cyanobacteria fix CO2 as organic compounds using solar energy mainly by the reductive pentose phosphate cycle (also called Calvin cycle, Calvin-Benson cycle, or Calvin-Benson-Bassham cycle). There are, at least, five additional carbon fixation pathways known to exist in autotrophic bacteria and archaea, which differ in reducing compounds, energy source, and oxygen sensitivity of enzymes. (i) The reductive citric acid cycle (Arnon-Buchanan cycle) is found in microaerophiles and anaerobes, such as green sulfur bacteria. In one complete turn of this cycle, four molecules of CO2 are fixed by the enzymes that are sensitive to oxygen, resulting in the production of one molecule of oxaloacetate, which is itself an intermediate of the cycle. (ii) The reductive acetyl-CoA pathway (Wood-Ljungdahl pathway) is found in strictly anaerobic bacteria and archaea (Proteobacteria, Planctomycetes, Spirochaetes, and Euryarchaeota), some of which are methane-forming. A bifunctional enzyme, carbon monoxide dehydrogenase/acetyl-CoA synthase, catalyzes the reactions from CO2 to CO and from CO2 to a methyl group, and then to generate acetyl-CoA. (iii) The 3-hydroxypropionate bicycle is found in some green non-sulphur bacteria of the family Chloroflexaceae. In one complete turn of this bicycle, three molecules of bicarbonate are converted into one molecule of pyruvate. In addition, this bicycle provides the secondary benefit of useful intermediates for biosynthesis: acetyl-CoA, glyoxylate, and succinyl-CoA. (iv) The hydroxypropionate-hydroxybutyrate cycle is found in aerobic Crenarchaeota, Acidianus, Metallosphaera, and Sulfolobales. Some of the intermediates and the carboxylation reactions are the same as in the 3-hydroxypropionate bicycle. One complete turn of this cycle generates two molecules of acetyl-CoA, one of which is reutilized in the the cycle and the other is removed for cell material biosynthesis. (v) The dicarboxylate-hydroxybutyrate cycle was named after its intermediates: succinate (a kind of dicarboxylate) and hydroxybutyrate. This cycle has been found only in Ignicoccus hospitals, a strictly anaerobic hyperthermophilic archaea. Recent genome study suggests that this cycle may exist in Desulfurococcales (to which Ignicoccus belongs) and Thermoproteales (a taxon close to the origin of archaea). The first half of the cycle, from acetyl-CoA to succinate-CoA, corresponds to the reductive citric acid cycle and the latter half of the cycle, from succinate-CoA to two molecules of acetyl-CoA, corresponds to the hydroxypropionate-hydroxybutyrate cycle.

Modules complete in this genome:
Phosphate acetyltransferase-acetate kinase pathway, acetyl-CoA => acetate (M00579)

Related pathways:
Carbon fixation by Calvin cycle
